L-alanine degradation via transaminase pathway in Spermophilus dauricus

Class: Amino-acid degradation. Proteins placed by automatic annotation (unreviewed entries).

Sub-pathway: pyruvate from L-alanine
Step 1 of 1: alanine transaminase (EC 2.6.1.2). Genes: ENSSDAG00000012795.1 (A0A8C9PYJ9), ENSSDAG00000012764.1 (A0A8C9PZ86), ENSSDAG00000001816.1 (A0A8C9UJY5)
  L-alanine + 2-oxoglutarate = pyruvate + L-glutamate [RHEA:19453]
